AGORA2 Spirosoma linguale DSM 74: genome-scale metabolic model of Spirosoma linguale DSM 74 (version 2.01)
AGORA2 reconstructs the metabolism of human-associated microbes: drafts from KBase/ModelSEED refined with the DEMETER pipeline (Heinken et al. 2023, PMID 36658342).

The model has 1516 reactions, 1365 metabolites and 970 genes. Metabolites by compartment: cytosol 1153, extracellular space 106, periplasm 106.

Subsystems (reactions, genes):
- Transport, periplasmatic: 210, 0
- Glycerophospholipid metabolism: 175, 29
- Fatty acid synthesis: 129, 41
- Exchange/demand reaction: 124, 104
- Nucleotide interconversion: 72, 47
- Cell wall biosynthesis: 34, 22
- Valine, leucine, and isoleucine metabolism: 33, 28
- Folate metabolism: 31, 30
- Glycolysis/gluconeogenesis: 30, 44
- Lipopolysaccharide biosynthesis: 30, 23
- Arginine and proline metabolism: 29, 26
- Starch and sucrose metabolism: 28, 25
- Pentose phosphate pathway: 25, 40
- Methionine and cysteine metabolism: 24, 38
- Reactions with no subsystem: 23, 21
- Pyruvate metabolism: 19, 24
- Peptide metabolism: 18, 6
- Glycine, serine, alanine, and threonine metabolism: 18, 28
- NAD metabolism: 18, 20
- Fructose and mannose metabolism: 18, 18
- Citric acid cycle: 17, 19
- Biotin metabolism: 17, 9
- Aminosugar metabolism: 17, 35
- Phenylalanine metabolism: 16, 17
- Vitamin B2 metabolism: 15, 16
- Tryptophan metabolism: 14, 24
- Histidine metabolism: 14, 13
- CoA synthesis: 13, 11
- Pentose and glucuronate interconversions: 13, 27
- Pyrimidine synthesis: 13, 16
- Terpenoid backbone biosynthesis: 13, 8
- Pyrimidine catabolism: 13, 22
- Vitamin B6 metabolism: 12, 11
- Vitamin B12 metabolism: 12, 9
- Purine catabolism: 11, 16
- Purine synthesis: 11, 11
- Alanine and aspartate metabolism: 11, 15
- Thiamine metabolism: 11, 14
- Tyrosine metabolism: 10, 15
- Ubiquinone and other terpenoid-quinone biosynthesis: 10, 10
- Heme synthesis: 10, 9
- Butanoate metabolism: 9, 11
- Fatty acid oxidation: 9, 11
- Propanoate metabolism: 8, 15
- Lysine metabolism: 8, 7
- Urea cycle: 8, 7
- Glutamate metabolism: 8, 10
- Galactose metabolism: 8, 18
- Sulfur metabolism: 7, 20
- Plant polysaccharide degradation: 7, 8
- Inositol phosphate metabolism: 6, 17
- Benzoate degradation: 5, 7
- Glutathione metabolism: 5, 10
- Tetrahydrobiopterin metabolism: 5, 5
- Cholesterol metabolism: 5, 5
- Glyoxylate and dicarboxylate metabolism: 5, 7
- Unassigned: 5, 8
- Beta-alanine metabolism: 4, 4
- Selenoamino acid metabolism: 4, 4
- Ascorbate and aldarate metabolism: 3, 6
- Aminobenzoate degradation: 3, 5
- Nucleotide salvage pathway: 3, 4
- ROS detoxification: 3, 8
- Methane metabolism: 2, 3
- Transport, extracellular: 2, 1
- Nucleotide sugar metabolism: 2, 6
- Drug metabolism: 2, 0
- tRNA Charging: 2, 2
- Miscellaneous: 2, 6
- Biosynthesis of siderophore group nonribosomal peptides: 2, 3
- Nitrogen metabolism: 2, 1
- Others: 2, 5
- Heparan sulfate degradation: 1, 1
- Squalene and cholesterol synthesis: 1, 3
- O-glycan degradation: 1, 2
- Naphthalene degradation: 1, 2
- Oxidative phosphorylation: 1, 1
- Vitamin A metabolism: 1, 5
- Carbon fixation in photosynthetic organisms: 1, 2
- Steroid metabolism: 1, 2
- Bile acid synthesis: 1, 5

Biomass reaction biomass350: 0.0030965 10-Formyltetrahydrofolate + 0.0030965 2-Demethylmenaquinone 8 + 0.0030965 5-Methyltetrahydrofolate + 0.0030965 acyl carrier protein + 0.025011 Peptidoglycan polymer (n subunits) + 0.0030965 Adenosylcobalamin + 0.42793 L-alanine + 0.0030965 S-Adenosyl-L-methionine + 0.2467 L-arginine + 0.20083 L-asparagine + 0.20083 L-aspartate + 40.1102 ATP + 0.0030965 calcium(2+) + 0.0030965 Chloride + 0.010648 cardiolipin (tetraoctadecanoyl, n-C18:0) + 0.010648 cardiolipin (14-methyl-hexadecanoyl, anteiso-C17) + 0.010648 cardiolipin (15-methyl-hexadecanoyl, iso-C17) + 0.0030965 Coenzyme A + 0.0030965 Co2+ + 0.025011 core oligosaccharide lipid A + 0.084104 CTP + 0.0030965 Cu2+ + 0.076146 L-cysteine + 0.015973 dATP + 0.016068 dCTP + 0.016068 dGTP + DNA replication + 0.02504 dTDP-L-rhamnose + 0.015973 dTTP + 0.0030965 Flavin adenine dinucleotide oxidized + 0.0030965 Fe2+ + 0.0030965 Fe3+ + 0.21909 L-glutamine + 0.21909 L-glutamate + 0.50987 Glycine + 0.0030965 Reduced glutathione + 0.13541 GTP + 35.5403 Water + 0.079264 L-histidine + 0.2418 L-isoleucine + 0.0030965 potassium + 0.02504 KDO(2)-lipid IV(A) with laurate + 0.37539 L-leucine + 0.28544 L-lysine + 0.1278 L-methionine + 0.0030965 magnesium + 0.0030965 Mn2+ + 0.0030965 Menaquinone 8 + 0.0030965 Nicotinamide adenine dinucleotide + 0.0030965 Nicotinamide adenine dinucleotide phosphate + 0.010648 phosphatidylethanolamine (dioctadecanoyl, n-C18:0) + 0.010648 Phosphatidylethanolamine (14-methyl-hexadecanoyl, anteiso-C17) + 0.010648 Phosphatidylethanolamine (15-methyl-hexadecanoyl, iso-C17) + 0.010648 Phosphatidylglycerol (dioctadecanoyl, n-C18:0) + 0.010648 Phosphatidylglycerol (14-methyl-hexadecanoyl, anteiso-C17) + 0.010648 Phosphatidylglycerol (15-methyl-hexadecanoyl, iso-C17) + 0.15452 L-phenylalanine + 0.0030965 Protoheme + 0.18435 L-proline + Protein biosynthesis + 0.0030965 Putrescine + 0.0030965 Pyridoxal 5-phosphate + 0.0030965 Ubiquinone-8 + 0.0030965 Riboflavin + RNA transcription + 0.17946 L-serine + 0.0030965 Siroheme + 0.0030965 sulfate + 0.0030965 Spermidine + 0.0030965 5,6,7,8-Tetrahydrofolate + 0.0030965 Thiamine diphosphate + 0.21107 L-threonine + 0.047202 L-tryptophan + 0.12068 L-tyrosine + 0.025011 Undecaprenyl diphosphate + 0.090832 UTP + 0.35223 L-valine + 0.0030965 Zinc => 0.025011 Peptidoglycan polymer (n-1 subunits) + 40 ADP + 0.0030965 apoprotein + Produced biomass + 0.0030965 Cobinamide + 0.0030965 5,6-Dimethylbenzimidazole + 40 proton + 39.9969 hydrogenphosphate + 0.4846 Diphosphate